One subsystem of EMBL GEMs Trichococcus palustris, a genome-scale metabolic model of Trichococcus palustris: 4 reactions and 4 genes.
The model file names no subsystems; reactions are grouped by the subsystem or pathway that their identifiers have in BiGG, VMH, KEGG or MetaCyc, so a group may be only a fragment of its pathway.

reaction | equation | compartment | EC | gene rule | PMID
Adenylate kinase (Inorganic triphosphate) | AMP + Inorganic triphosphate <=> ADP + Diphosphate | cytosol | 2.7.4.3 | WP_087033332.1 | -
CMP deaminase | CMP + H+ + H2O => Ammonium + UMP | cytosol | 3.5.4.12 | WP_087030399.1 | -
CTP synthase  NH3 | ATP + Ammonium + UTP => ADP + CTP + 2 H+ + Phosphate | cytosol | 6.3.4.2 | WP_087032238.1 | -
5-Methylcytosine aminohydrolase | H+ + H2O + 5-Methylcytosine <=> Ammonium + Thymine | cytosol | 3.5.4.1 | WP_087033300.1 | -

Genes: WP_087033332.1, WP_087030399.1, WP_087032238.1, WP_087033300.1

Subsystem: Nucleotide Metabolism